Organism: Aggregatibacter segnis ATCC 33393. Proteins placed by automatic annotation (unreviewed entries).

Sub-pathway: glycine from L-serine
Step 1 of 1: glycine hydroxymethyltransferase (EC 2.1.2.1). Genes: glyA (HMPREF9064_1350, E6KYW8)
  (6R)-5,10-methylene-5,6,7,8-tetrahydrofolate + glycine + H2O = (6S)-5,6,7,8-tetrahydrofolate + L-serine [RHEA:15481]

Pathway: glycine biosynthesis (amino-acid biosynthesis) in Aggregatibacter segnis ATCC 33393.
